MapMan bin: Amino acid metabolism > biosynthesis > glutamate family > glutamate-derived amino acids > proline > main pathway > pyrroline-5-carboxylate reductase
Species: Oryza alta
Database: MapMan bin assignment (PLAZA 5.0)
Identifier: 4.1.1.1.4.1.2
Parent bin: Amino acid metabolism > biosynthesis > glutamate family > glutamate-derived amino acids > proline > main pathway

Genes assigned to this bin (2):
- GWHGAZTO006915
- GWHGAZTO059252
